Pyruvate metabolism - Lactobacillus johnsonii DPC 6026
KEGG pathway ljh00620
Organism: Lactobacillus johnsonii DPC 6026 (Prokaryotes > Bacteria > Bacilli > Lactobacillus)
Derived from the reference map by orthology, which does not show that the pathway is active here.
Class: Metabolism > Carbohydrate metabolism

## Phosphate acetyltransferase-acetate kinase pathway, acetyl-CoA => acetate (module M00579, complete in this genome)
1) Acetyl-CoA <=> Acetyl phosphate. Acetyl-CoA + Orthophosphate <=> CoA + Acetyl phosphate (R00230, EC 2.3.1.8). Catalysed by phosphate acetyltransferase: LJP_1268c.
2) Acetyl phosphate <=> Acetate. ATP + Acetate <=> ADP + Acetyl phosphate (R00315, EC 2.7.2.1). Catalysed by acetate kinase: LJP_0471, LJP_1241c.

## Further reactions
Phosphoenolpyruvate => Oxaloacetate. Orthophosphate + Oxaloacetate <=> H2O + Phosphoenolpyruvate + CO2 (R00345, EC 4.1.1.31). Catalysed by phosphoenolpyruvate carboxylase: LJP_0907c.
Phosphoenolpyruvate => Pyruvate. ATP + Pyruvate <=> ADP + Phosphoenolpyruvate (R00200, EC 2.7.1.40). Catalysed by pyruvate kinase: LJP_1084c.
Pyruvate => Acetyl phosphate. Pyruvate + Orthophosphate + Oxygen <=> Acetyl phosphate + Hydrogen peroxide + CO2 (R00207, EC 1.2.3.3). Catalysed by pyruvate oxidase: LJP_1790c.
Acetyl phosphate => Acetate. Acetyl phosphate + H2O <=> Acetate + Orthophosphate (R00317, EC 3.6.1.7). Catalysed by acylphosphatase: LJP_1369.
Acetyl-CoA => Acetoacetyl-CoA. 2 Acetyl-CoA <=> CoA + Acetoacetyl-CoA (R00238, EC 2.3.1.9). Catalysed by acetyl-CoA C-acetyltransferase: LJP_1348c.
(R)-Lactate <=> Pyruvate. (R)-Lactate + NAD+ <=> Pyruvate + NADH + H+ (R00704, EC 1.1.1.28). Catalysed by D-lactate dehydrogenase: LJP_0055c.
Oxaloacetate <=> Phosphoenolpyruvate. ATP + Oxaloacetate <=> ADP + Phosphoenolpyruvate + CO2 (R00341, EC 4.1.1.49). Catalysed by phosphoenolpyruvate carboxykinase (ATP): LJP_0155.
Phosphoenolpyruvate => Pyruvate. Nucleoside triphosphate + Pyruvate <=> NDP + Phosphoenolpyruvate (R02320, EC 2.7.1.40). Catalysed by pyruvate kinase: LJP_1084c.
(S)-Malate <=> Fumarate. (S)-Malate <=> Fumarate + H2O (R01082, EC 4.2.1.2). Catalysed by fumarate hydratase, class II: LJP_0835.
(S)-Lactate <=> Pyruvate. (S)-Lactate + NAD+ <=> Pyruvate + NADH + H+ (R00703, EC 1.1.1.27). Catalysed by L-lactate dehydrogenase: LJP_0283c, LJP_0837, LJP_1491c.
Acetaldehyde <=> Acetyl-CoA. Acetaldehyde + CoA + NAD+ <=> Acetyl-CoA + NADH + H+ (R00228, EC 1.2.1.10). Catalysed by acetaldehyde dehydrogenase / alcohol dehydrogenase: LJP_1525c.
Ethanol <=> Acetaldehyde. Ethanol + NAD+ <=> Acetaldehyde + NADH + H+ (R00754, EC 1.1.1.1). Catalysed by acetaldehyde dehydrogenase / alcohol dehydrogenase: LJP_1525c.

## Modules complete in this genome
Phosphate acetyltransferase-acetate kinase pathway, acetyl-CoA => acetate (M00579)
